Enterococcus casseliflavus ASE2

Carbohydrate-active enzymes of this genome, by CAZy family (locus or protein name [GenBank protein]).
Taxonomy ID: 37734
Lineage: cellular organisms; Bacteria; Bacillati; Bacillota; Bacilli; Lactobacillales; Enterococcaceae; Enterococcus
Glycoside Hydrolases (GH) in 122 proteins; GlycosylTransferases (GT) in 31 proteins; Polysaccharide Lyases (PL) in 4 proteins; Carbohydrate Esterases (CE) in 7 proteins; Auxiliary Activitys (AA) in 1 proteins; Carbohydrate-Binding Modules (CBM) in 19 proteins

GH1
  PZY29_06280 [WEI93560.1]
  PZY29_06315 [WEI93567.1]
  PZY29_03815 [WEI93080.1]
  PZY29_02690 [WEI92858.1]
  PZY29_03320 [WEI92982.1]
  PZY29_12095 [WEI91465.1]
  PZY29_15750 [WEI92168.1]
  PZY29_06520 [WEI93606.1]
  PZY29_14015 [WEI91831.1]
  PZY29_12670 [WEI91577.1]
  PZY29_16000 [WEI92215.1]
  PZY29_02710 [WEI92862.1]
  PZY29_05750 [WEI93458.1]
  PZY29_16075 [WEI92229.1]
  PZY29_04840 [WEI93281.1]
  PZY29_12745 [WEI91592.1]
  PZY29_16095 [WEI92233.1]
  PZY29_12785 [WEI91600.1]
  PZY29_07025 [WEI93704.1]
  PZY29_16510 [WEI92315.1]
  PZY29_06430 [WEI93589.1]
  PZY29_05405 [WEI93392.1]
  PZY29_12665 [WEI91576.1]
GH2
  PZY29_09530 [WEI90982.1]
  PZY29_02965 [WEI92912.1]
  PZY29_04140 [WEI93144.1]
GH3
  PZY29_09540 [WEI90984.1]
  PZY29_05625 [WEI93433.1]
  PZY29_09515 [WEI90979.1]
  PZY29_09980 [WEI91069.1]
  PZY29_02685 [WEI92857.1]
  PZY29_06300 [WEI93564.1]
  PZY29_15075 [WEI92034.1]
GH4
  PZY29_03165 [WEI92951.1]
  PZY29_07020 [WEI93703.1]
  PZY29_02190 [WEI92760.1]
  PZY29_09940 [WEI94014.1]
  PZY29_13985 [WEI91826.1]
GH5
  PZY29_13260 [WEI91692.1]
GH13
  PZY29_07720 [WEI93838.1]
GH20
  PZY29_02650 [WEI92850.1]
  PZY29_02630 [WEI92846.1]
GH23
  PZY29_11390 [WEI91346.1]
GH27
  PZY29_14565 [WEI91936.1]
GH28
  PZY29_03870 (fragment) [WEI93090.1]
  PZY29_09850 [WEI91044.1]
  PZY29_03865 [WEI93089.1]
GH29
  PZY29_14730 [WEI91969.1]
  PZY29_02640 [WEI92848.1]
  PZY29_02660 [WEI92852.1]
  PZY29_03375 [WEI92993.1]
GH30
  PZY29_04145 [WEI93145.1]
GH31
  PZY29_05775 (YicI) [WEI93463.1]
  PZY29_03335 (YicI) [WEI92985.1]
GH32
  PZY29_05155 [WEI93343.1]
  PZY29_00650 [WEI92494.1]
GH35
  PZY29_07135 [WEI93725.1]
  PZY29_15730 [WEI92164.1]
GH36
  PZY29_05805 [WEI93469.1]
  PZY29_05300 [WEI93372.1]
GH38
  PZY29_04600 [WEI93233.1]
  PZY29_12985 (MngB) [WEI91638.1]
  PZY29_05395 [WEI93390.1]
  PZY29_02680 [WEI92856.1]
GH42
  PZY29_05305 [WEI93373.1]
  PZY29_07130 [WEI93724.1]
  PZY29_11500 [WEI91367.1]
  PZY29_05495 [WEI93408.1]
GH43
  PZY29_02970 [WEI92913.1]
  PZY29_14570 [WEI91937.1]
  PZY29_14585 [WEI91940.1]
  PZY29_14590 [WEI91941.1]
GH43+CBM91
  PZY29_00630 [WEI92490.1]
  PZY29_09830 [WEI91040.1]
  PZY29_13245 [WEI91689.1]
  PZY29_03285 [WEI92975.1]
  PZY29_03340 [WEI92986.1]
  PZY29_13830 [WEI91797.1]
GH43+GH43
  PZY29_04130 [WEI93142.1]
GH51
  PZY29_14580 [WEI91939.1]
  PZY29_14460 [WEI91916.1]
GH65
  PZY29_03425 [WEI93003.1]
  PZY29_03445 [WEI93007.1]
  PZY29_15200 [WEI92059.1]
  PZY29_02165 [WEI92755.1]
  PZY29_16635 [WEI92340.1]
GH67
  PZY29_00605 [WEI92485.1]
GH73
  PZY29_09715 [WEI91018.1]
  PZY29_08565 [WEI90797.1]
  PZY29_06150 [WEI93536.1]
  PZY29_15195 [WEI92058.1]
  PZY29_15900 [WEI92196.1]
  PZY29_12910 [WEI91624.1]
GH73+CBM50
  PZY29_05900 [WEI93488.1]
  PZY29_08620 [WEI90808.1]
  PZY29_16400 [WEI92294.1]
GH73+CBM50+CBM50+CBM50+CBM50+CBM50
  PZY29_01765 [WEI92678.1]
GH78
  PZY29_09285 [WEI90934.1]
  PZY29_09525 [WEI90981.1]
GH85+CBM32
  PZY29_14550 [WEI91933.1]
GH88
  PZY29_14415 [WEI91907.1]
  PZY29_15735 [WEI92165.1]
  PZY29_08025 [WEI93899.1]
GH92
  PZY29_05380 [WEI93387.1]
GH94
  PZY29_15070 [WEI92033.1]
GH105
  PZY29_09855 [WEI91045.1]
  PZY29_03825 [WEI93082.1]
GH123
  PZY29_06325 [WEI93569.1]
GH125
  PZY29_05390 [WEI93389.1]
GH127
  PZY29_14555 [WEI91934.1]
GH140
  PZY29_16520 [WEI92317.1]
GH154
  PZY29_14445 [WEI91913.1]
  PZY29_14420 [WEI91908.1]
  PZY29_15745 [WEI92167.1]
GH170
  PZY29_08695 [WEI90822.1]
  PZY29_14910 [WEI92003.1]
  PZY29_06450 [WEI93593.1]
  PZY29_10450 [WEI91161.1]
GT1
  PZY29_08175 [WEI93929.1]
GT2
  PZY29_04565 [WEI93226.1]
  PZY29_09535 [WEI90983.1]
  PZY29_05990 [WEI93504.1]
  PZY29_10775 [WEI91225.1]
  PZY29_04570 [WEI93227.1]
  PZY29_15875 [WEI92191.1]
  PZY29_10845 [WEI91239.1]
  PZY29_12755 [WEI91594.1]
GT4
  PZY29_04355 [WEI93186.1]
  PZY29_07270 [WEI93751.1]
  PZY29_13760 [WEI91783.1]
  PZY29_05960 [WEI93498.1]
  PZY29_07275 [WEI93752.1]
GT5
  PZY29_10510 (GlgA) [WEI91173.1]
GT8
  PZY29_15690 [WEI92156.1]
  PZY29_01440 [WEI92644.1]
GT26
  PZY29_10870 [WEI91244.1]
  PZY29_13775 [WEI91786.1]
GT28
  PZY29_12445 (MurG) [WEI91533.1]
GT32
  PZY29_03995 [WEI93115.1]
GT35
  PZY29_10505 [WEI91172.1]
GT51
  PZY29_01810 [WEI92687.1]
  PZY29_08545 [WEI90793.1]
  PZY29_06910 [WEI93681.1]
GT113
  PZY29_04380 [WEI93191.1]
GT119
  PZY29_02325 [WEI92786.1]
  PZY29_08935 [WEI90870.1]
  PZY29_08940 [WEI90871.1]
  PZY29_07760 [WEI93846.1]
GTnc
  PZY29_05980 [WEI93502.1]
PL8
  PZY29_15705 (fragment) [WEI92159.1]
PL26
  PZY29_03890 [WEI93094.1]
PL33
  PZY29_14435 [WEI91911.1]
CE4
  PZY29_00145 [WEI92408.1]
  PZY29_06035 [WEI93513.1]
  PZY29_00710 [WEI92505.1]
CE8
  PZY29_09840 [WEI91042.1]
CE9
  PZY29_09760 (NagA) [WEI91027.1]
CE12
  PZY29_09900 [WEI91054.1]
CE12+GH42
  PZY29_03910 [WEI93098.1]
AA10+CBM12
  PZY29_00830 [WEI92528.1]
CBM34+GH13
  PZY29_03010 [WEI92921.1]
CBM48+GH13
  PZY29_10525 (GlgB) [WEI91175.1]
  PZY29_16560 (PulA) [WEI92325.1]
CBM50
  PZY29_03495 [WEI93016.1]
  PZY29_13275 [WEI91695.1]
  PZY29_11310 [WEI91330.1]
CBM70+PL8
  PZY29_08045 [WEI93903.1]